A KEGG organism pathway
Organism: Erysipelothrix sp. HDW6C (Prokaryotes > Bacteria > other Bacillota > Erysipelothrix)
The steps and any description are KEGG's general ones. This genome's genes are matched to them by orthology.

Reactions
* Phosphatidate => CDP-diacylglycerol. CTP + Phosphatidate <=> Diphosphate + CDP-diacylglycerol (R01799, EC 2.7.7.41). Catalysed by phosphatidate cytidylyltransferase: G7062_06595.
* 1,2-Diacyl-sn-glycerol => Phosphatidate. ATP + 1,2-Diacyl-sn-glycerol <=> ADP + Phosphatidate (R02240, EC 2.7.1.107). Catalysed by diacylglycerol kinase (ATP): G7062_03325.
* sn-Glycero-3-phosphocholine => sn-Glycerol 3-phosphate + Choline. sn-Glycero-3-phosphocholine + H2O <=> Choline + sn-Glycerol 3-phosphate (R01030, EC 3.1.4.46). Catalysed by glycerophosphoryl diester phosphodiesterase: G7062_10845.
* 1-Acyl-sn-glycerol 3-phosphate => Phosphatidate. Phosphatidate + CoA <=> 1-Acyl-sn-glycerol 3-phosphate + Acyl-CoA (R02241, EC 2.3.1.51). Catalysed by 1-acyl-sn-glycerol-3-phosphate acyltransferase: G7062_05150.
* sn-Glycerol 3-phosphate => 1-Acyl-sn-glycerol 3-phosphate. Acyl phosphate + sn-Glycerol 3-phosphate <=> 1-Acyl-sn-glycerol 3-phosphate + Orthophosphate (R12241, EC 2.3.1.275). Catalysed by acyl phosphate:glycerol-3-phosphate acyltransferase: plsY (G7062_07455).
* sn-Glycero-3-phosphoethanolamine => Ethanolamine + sn-Glycerol 3-phosphate. sn-Glycero-3-phosphoethanolamine + H2O <=> Ethanolamine + sn-Glycerol 3-phosphate (R01470, EC 3.1.4.46). Catalysed by glycerophosphoryl diester phosphodiesterase: G7062_10845.
* CDP-diacylglycerol => Phosphatidylglycerophosphate. CDP-diacylglycerol + sn-Glycerol 3-phosphate <=> CMP + Phosphatidylglycerophosphate (R01801, EC 2.7.8.5). Catalysed by CDP-diacylglycerol---glycerol-3-phosphate 3-phosphatidyltransferase: pgsA (G7062_06685).
* Phosphatidylglycerophosphate => Phosphatidylglycerol. Phosphatidylglycerophosphate + H2O <=> Phosphatidylglycerol + Orthophosphate (R02029, EC 3.1.3.27). Catalysed by phosphatidylglycerophosphatase C: G7062_00730.
* CDP-diacylglycerol + Phosphatidylglycerol => Cardiolipin. Phosphatidylglycerol + CDP-diacylglycerol <=> Cardiolipin + CMP (R02030, EC 2.7.8.41). Catalysed by cardiolipin synthase (CMP-forming): G7062_09795.
* Phosphatidylglycerol => Cardiolipin. 2 Phosphatidylglycerol <=> Cardiolipin + Glycerol (R07390, EC 2.7.8.-). Catalysed by cardiolipin synthase A/B: cls (G7062_04875).

The pathway described above: Glycerophospholipid metabolism - Erysipelothrix sp. HDW6C
KEGG pathway erd00564
Class: Metabolism > Lipid metabolism
